Protein modification > lipidation > glycophosphatidylinositol (GPI) anchor addition > GPI transamidase complex > component PIG-K
Calamus simplicifolius, MapMan bin assignment (PLAZA 5.0)

Identifier: 18.3.4.2.1
Parent bin: Protein modification > lipidation > glycophosphatidylinositol (GPI) anchor addition > GPI transamidase complex

Genes assigned to this bin (2):
- CALSI_Maker00048261
- CALSI_Maker00022644
